Organism: Gallus gallus

Inferred computationally, by protein orthology, from the curated human pathway; names of forms and residue numbers follow that pathway's proteins.

Steps, following the curated links (steps without a link are placed after those that make their inputs):

(1) KAT6A acetylates TP53
Inputs: 8 Ac-CoA + KAT6A:ING5:MEAF6:BRPF1,(2,3):PML:p-S15,S20-TP53
Outputs: 8 CoA + KAT6A:ING5:MEAF6:BRPF1,(2,3):PML:Ac-K120,K382,p-S15,S20-TP53 Tetramer
Takes place in: nucleoplasm
Enzyme or catalyst: KAT6A:ING5:MEAF6:BRPF1,(2,3):PML:p-S15,S20-TP53, acetyltransferase activity (active unit: KAT6A) (EC 2.3.1)
Where:
  Ac-CoA = acetyl-CoA(4-)
  KAT6A:ING5:MEAF6:BRPF1,(2,3):PML:p-S15,S20-TP53 = complex of KAT6A:ING5:MEAF6:BRPF1,(2,3), PML, p-S15,S20-TP53 Tetramer
  KAT6A:ING5:MEAF6:BRPF1,(2,3) = complex of ING5 (RCJMB04_20c2), BRPF1, (BRPF2, 3), KAT6A, MEAF6
  BRPF1, (BRPF2, 3) = any of BRPF1, BRD1
  p-S15,S20-TP53 Tetramer = complex of 4 Ghost homologue of p-S15,S20-TP53
  CoA = coenzyme A(4-)
  KAT6A:ING5:MEAF6:BRPF1,(2,3):PML:Ac-K120,K382,p-S15,S20-TP53 Tetramer = complex of Ac-K120,K382,p-S15,S20-TP53 Tetramer, KAT6A:ING5:MEAF6:BRPF1,(2,3), PML
  Ac-K120,K382,p-S15,S20-TP53 Tetramer = complex of 4 Ghost homologue of Ac-K120,K382,p-S15,S20-TP53
PMID: 23431171
Followed by: step 2

(2) MTA2-NuRD complex deacetylates TP53
Inputs: BRD7:Ac-K382,p-S15,S20-TP53:EP300, KAT6A:ING5:MEAF6:BRPF1,(2,3):PML:Ac-K120,K382,p-S15,S20-TP53 + 4 H2O
Outputs: KAT6A:ING5:MEAF6:BRPF1,(2,3):PML:Ac-K120,p-S15,S20-TP53, BRD7:p-S15,S20-TP53:EP300 + 4 acetate
Takes place in: nucleoplasm
Enzyme or catalyst: MTA2-NuRD complex, histone deacetylase activity (EC 3.5.1.98)
Where:
  BRD7:Ac-K382,p-S15,S20-TP53:EP300, KAT6A:ING5:MEAF6:BRPF1,(2,3):PML:Ac-K120,K382,p-S15,S20-TP53 = any of KAT6A:ING5:MEAF6:BRPF1,(2,3):PML:Ac-K120,K382,p-S15,S20-TP53 Tetramer
  KAT6A:ING5:MEAF6:BRPF1,(2,3):PML:Ac-K120,p-S15,S20-TP53, BRD7:p-S15,S20-TP53:EP300 = any of KAT6A:ING5:MEAF6:BRPF1,(2,3):PML:Ac-K120,p-S15,S20-TP53 Tetramer
  KAT6A:ING5:MEAF6:BRPF1,(2,3):PML:Ac-K120,p-S15,S20-TP53 Tetramer = complex of KAT6A:ING5:MEAF6:BRPF1,(2,3), Ac-K120,p-S15,S20-TP53 Tetramer, PML
  Ac-K120,p-S15,S20-TP53 Tetramer = complex of 4 Ghost homologue of Ac-K120,p-S15,S20-TP53
  MTA2-NuRD complex = complex of Ghost homologue of RBBP7, RBBP4, MTA2, MBD3, HDAC1:HDAC2, (GATAD2A, GATAD2B), Mi-2
  HDAC1:HDAC2 = complex of HDAC1, HDAC2
  (GATAD2A, GATAD2B) = any of GATAD2A, GATAD2B
  Mi-2 = any of CHD4, LOC107050721
PMID: 11099047

(3) AKT phosphorylates KAT6A
Inputs: KAT6A:ING5:MEAF6:BRPF1,(2,3) + ATP
Outputs: p-T369-KAT6A:ING5:MEAF6:BRPF1,(2,3) + ADP
Takes place in: nucleoplasm
Enzyme or catalyst: p-T308,S473-AKT1, protein serine/threonine kinase activity (EC 2.7.11.-)
Where:
  p-T369-KAT6A:ING5:MEAF6:BRPF1,(2,3) = complex of ING5 (RCJMB04_20c2), BRPF1, (BRPF2, 3), phospho-KAT6A, MEAF6
  phospho-KAT6A: with O-phospho-L-threonine at 369
  p-T308,S473-AKT1: with O-phospho-L-threonine at 308, O-phospho-L-serine at 473
PMID: 23431171

Genes (sub-pathways included) (23): AKT1, BRD1, BRPF1, CHD4, GATAD2A, GATAD2B, HDAC1, HDAC2, ING2, KAT6A, LOC107050721, MAP2K6, MBD3, MEAF6, MTA2, PIN1, PIP4K2A, PIP4K2B, PIP4K2C, PIP4P1, PML, RBBP4, RCJMB04_20c2

Pathway: Regulation of TP53 Activity through Acetylation
Reactome R-GGA-6804758; GO: regulation of signal transduction by p53 class mediator (GO:1901796)

Part of: Regulation of TP53 Activity
Contains the pathways:
- PI5P Regulates TP53 Acetylation

PMID: 25799988, 16839880, 20660729, 20228809, 17189186, 11099047, 17189187, 23431171, 22682249